MapMan bin: Protein biosynthesis > ribosome biogenesis > small ribosomal subunit (SSU) > SSU proteome > component RPS12
Species: Brassica napus
Database: MapMan bin assignment (PLAZA 5.0)
Identifier: 17.1.3.1.13
Parent bin: Protein biosynthesis > ribosome biogenesis > small ribosomal subunit (SSU) > SSU proteome

Genes assigned to this bin (15):
C03p76550 A05p13440 C02p30640 A06p11950 C05p14150 C08p17340 C08p44690 A08p31460 A04p24720 A03p18050 A09p23440 C04p61660 A09p61090 C04p17570 C03p21090
